1-deoxy-D-xylulose 5-phosphate biosynthesis in Segatella copri

Class: Metabolic intermediate biosynthesis. Proteins placed by automatic annotation (unreviewed entries).

Sub-pathway: 1-deoxy-D-xylulose 5-phosphate from D-glyceraldehyde 3-phosphate and pyruvate
Step 1 of 1: 1-deoxy-D-xylulose-5-phosphate synthase (EC 2.2.1.7). Genes: dxs (F7D20_01175, A0A6A7W807)
  D-glyceraldehyde 3-phosphate + pyruvate + H(+) = 1-deoxy-D-xylulose 5-phosphate + CO2 [RHEA:12605]

Not placed at a step:
Other members. Genes: F7D20_03135 (A0A6A7W9F6)
